One subsystem of 2219225.11 (emmamglass/ProbioticsAndWomensHealth), a genome-scale metabolic model of Pseudomonas asiatica: 11 reactions and 11 genes.
The model file names no subsystems; reactions are grouped by the subsystem or pathway that their identifiers have in BiGG, VMH, KEGG or MetaCyc, so a group may be only a fragment of its pathway.
Identifiers like djj:COP05_03410 are KEGG genes, often of other species, which seem to stand in for this genome's matching genes.

1. ATP:5-fluorouridine 5'-phosphotransferase, EC 2.7.1.48
   5-Fluorouridine + ATP <-> 5-Fluorouridine monophosphate + ADP + H+  (cytosol)
   Genes: djj:COP05_03410

2. 6-Methylthiopurine 5'-Monophosphate Ribonucleotide:Diphosphate Phospho-D-Ribosyltransferase, EC 2.4.2.8
   6-Methylmercaptopurine + PRPP <-> 6-Methylthioinosine-5'-monophosphate + PPi + H+  (cytosol)
   Genes: ppuh:B479_04230 or paeu:BN889_05176

3. S-Adenosyl-L-Methionine:6-Thioinosine 5'-Monophosphate S-Methyltransferase, EC 2.1.1.67
   S-Adenosyl-L-methionine + 6-Thioinosine 5'-monophosphate <-> S-Adenosyl-homocysteine + H+ + 6-Methylthioinosine-5'-monophosphate  (cytosol)
   Genes: ppuh:B479_07285

4. S-Adenosyl-L-Methionine:6-Thioguanosine Monophosphate S-Methyltransferase, EC 2.1.1.67
   S-Adenosyl-L-methionine + 6-Thioguanosine monophosphate <-> 6-Methylthioguanosine monophosphate + S-Adenosyl-homocysteine + H+  (cytosol)
   Genes: ppuh:B479_07285

5. 6-Thioinosine 5'-Monophosphate:Diphosphate Phospho-D-Ribosyltransferase, EC 2.4.2.8
   Mercaptopurine + PRPP <-> 6-Thioinosine 5'-monophosphate + PPi + H+  (cytosol)
   Genes: ppuh:B479_04230 or paeu:BN889_05176

6. 6-thioinosine 5'-monophosphate:NAD+ oxidoreductase, EC 1.1.1.205
   6-Thioinosine 5'-monophosphate + H2O + NAD <-> 6-Thioxanthine 5'-monophosphate + NADH + H+  (cytosol)
   Genes: ppt:PPS_1060 or mmil:sm9_1399

7. 6-Thioxanthine 5'-Monophosphate:L-Glutamine Amido-Ligase (Amp-Forming), EC 6.3.5.2
   6-Thioxanthine 5'-monophosphate + H2O + ATP + L-Glutamine <-> 6-Thioguanosine monophosphate + PPi + AMP + L-Glutamate + 3 H+  (cytosol)
   Genes: ftu:FTT_0909 or ppuh:B479_05440

8. 6-Thioguanosine Monophosphate:Diphosphate Phospho-D-Ribosyltransferase, EC 2.4.2.8
   Thioguanine + PRPP <-> PPi + H+ + 6-Thioguanosine monophosphate  (cytosol)
   Genes: ppuh:B479_04230 or paeu:BN889_05176

9. 5,6-dihydro-5-fluorouracil amidohydrolase, EC 3.5.2.2
   5-Fluorodihydrouracil + H2O <-> 2-Fluoro-3-ureidopropionic acid + H+  (cytosol)
   Genes: ppt:PPS_3441

10. alpha-fluoro-beta-ureidopropionic acid amidohydrolase, EC 3.5.1.6
   2-Fluoro-3-ureidopropionic acid + H2O + 2 H+ -> alpha-Fluoro-beta-alanine + CO2 + NH3  (cytosol)
   Genes: blz:BLGT_02085 or pbj:VN24_09585

11. S-Adenosyl-L-methionine:thiopurine S-methyltransferase, EC 2.1.1.67
   Thiopurine + S-Adenosyl-L-methionine -> Thiopurine S-methylether + S-Adenosyl-homocysteine + H+  (cytosol)
   Genes: ppuh:B479_07285

Subsystem: Drug metabolism - other enzymes